# DNA damage response > DNA-protein crosslink (DPC) repair

Organism: Physcomitrium patens
Source: MapMan bin assignment (MapMan store resource 542)

DNA damage response > DNA-protein crosslink (DPC) repair > tyrosyl-DNA phosphodiesterase (TDP1) (1):
pp3c10_12100v3.1

DNA damage response > DNA-protein crosslink (DPC) repair > protein component peptidase (WSS1a) (1):
- pp3c5_3280v3.1

Identifier: 14.10
Parent bin: DNA damage response
Child terms with annotated genes: DNA damage response > DNA-protein crosslink (DPC) repair > tyrosyl-DNA phosphodiesterase (TDP1) (1); DNA damage response > DNA-protein crosslink (DPC) repair > protein component peptidase (WSS1a) (1)
